Organism: Mus spicilegus. Proteins placed by automatic annotation (unreviewed entries).

Member: 4-hydroxybenzoate polyprenyltransferase (EC 2.5.1.39). Genes: COQ2 (A0A8C6N313)
  an all-trans-polyprenyl diphosphate + 4-hydroxybenzoate = a 4-hydroxy-3-(all-trans-polyprenyl)benzoate + diphosphate [RHEA:44504]
  all-trans-decaprenyl diphosphate + 4-hydroxybenzoate = 4-hydroxy-3-(all-trans-decaprenyl)benzoate + diphosphate [RHEA:44564]
  all-trans-nonaprenyl diphosphate + 4-hydroxybenzoate = 4-hydroxy-3-(all-trans-nonaprenyl)benzoate + diphosphate [RHEA:17709]
Member: 4-hydroxybenzoate polyprenyltransferase (EC 2.5.1.39). Genes: ENSMSIG00000011575.1 (A0A8C6MUL2)
  all-trans-decaprenyl diphosphate + 4-hydroxybenzoate = 4-hydroxy-3-(all-trans-decaprenyl)benzoate + diphosphate [RHEA:44564]
  menadiol + (2E,6E,10E)-geranylgeranyl diphosphate = menaquinol-4 + diphosphate [RHEA:74083]
Member: 2-methoxy-6-polyprenyl-1,4-benzoquinol methylase (EC 2.1.1.201). Genes: COQ5 (A0A8C6GVB4)
  2-methoxy-6-(all-trans-decaprenyl)benzene-1,4-diol + S-adenosyl-L-methionine = 5-methoxy-2-methyl-3-(all-trans-decaprenyl)benzene-1,4-diol + S-adenosyl-L-homocysteine + H(+) [RHEA:44764]
Member: 3-demethoxyubiquinol 3-hydroxylase (EC 1.14.99.60). Genes: COQ7 (A0A8C6GED6)
  a 5-methoxy-2-methyl-3-(all-trans-polyprenyl)benzene-1,4-diol + AH2 + O2 = a 3-demethylubiquinol + A + H2O [RHEA:50908]
Member: 3-demethylubiquinol 3-O-methyltransferase (EC 2.1.1.64); polyprenyldihydroxybenzoate methyltransferase (EC 2.1.1.114). Genes: COQ3 (A0A8C6GXW0)
  a 3-demethylubiquinone + S-adenosyl-L-methionine = a ubiquinone + S-adenosyl-L-homocysteine [RHEA:81215]
  3-demethylubiquinol-10 + S-adenosyl-L-methionine = ubiquinol-10 + S-adenosyl-L-homocysteine + H(+) [RHEA:44412]
  3,4-dihydroxy-5-(all-trans-decaprenyl)benzoate + S-adenosyl-L-methionine = 4-hydroxy-3-methoxy-5-(all-trans-decaprenyl)benzoate + S-adenosyl-L-homocysteine + H(+) [RHEA:44492]
Member: 4-hydroxy-3-polyprenylbenzoate 5-hydroxylase (EC 1.14.15.45); 2-methoxy-6-polyprenylphenol 4-hydroxylase (EC 1.14.15.46). Genes: COQ6 (A0A8C6GBN0)
  4-hydroxy-3-(all-trans-decaprenyl)benzoate + 2 reduced [2Fe-2S]-[ferredoxin] + O2 + 2 H(+) = 3,4-dihydroxy-5-(all-trans-decaprenyl)benzoate + 2 oxidized [2Fe-2S]-[ferredoxin] + H2O [RHEA:81259]
  2-methoxy-6-(all-trans-decaprenyl)phenol + 2 reduced [2Fe-2S]-[ferredoxin] + O2 + 2 H(+) = 2-methoxy-6-(all-trans-decaprenyl)benzene-1,4-diol + 2 oxidized [2Fe-2S]-[ferredoxin] + H2O [RHEA:81295]
Member: 4-hydroxy-3-methoxy-5-polyprenylbenzoate decarboxylase (EC 4.1.1.130). Genes: COQ4 (A0A8C6GSP2)
  4-hydroxy-3-methoxy-5-(all-trans-decaprenyl)benzoate + H(+) = 2-methoxy-6-(all-trans-decaprenyl)phenol + CO2 [RHEA:81275]
Member: 2-methoxy-6-polyprenylphenol 4-hydroxylase (EC 1.14.15.46); 4-hydroxy-3-polyprenylbenzoate 5-hydroxylase (EC 1.14.15.45). Genes: COQ6 (A0A8C6GBU0)
  2-methoxy-6-(all-trans-decaprenyl)phenol + 2 reduced [2Fe-2S]-[ferredoxin] + O2 + 2 H(+) = 2-methoxy-6-(all-trans-decaprenyl)benzene-1,4-diol + 2 oxidized [2Fe-2S]-[ferredoxin] + H2O [RHEA:81295]
  4-hydroxy-3-(all-trans-decaprenyl)benzoate + 2 reduced [2Fe-2S]-[ferredoxin] + O2 + 2 H(+) = 3,4-dihydroxy-5-(all-trans-decaprenyl)benzoate + 2 oxidized [2Fe-2S]-[ferredoxin] + H2O [RHEA:81259]
Other members. Genes: ENSMSIG00000004128.1 (A0A8C6GDX7), ENSMSIG00000007186.1 (A0A8C6GL24)

Pathway: ubiquinone biosynthesis (cofactor biosynthesis) in Mus spicilegus.
